Heparin biosynthesis in Tyto alba

Class: Glycan metabolism. Proteins placed by automatic annotation (unreviewed entries).

Member: heparosan-N-sulfate-glucuronate 5-epimerase (EC 5.1.3.17). Genes: N341_04335 (A0A093FGF9)
  [heparosan-N-sulfate](n) = [heparan-N-sulfate](n) [RHEA:20197]
Other members. Genes: N341_12692 (A0A093EX34), N341_01423 (A0A093FST1)
